Photosynthesis > photophosphorylation > photosystem II
Brassica napus, MapMan bin assignment (PLAZA 5.0)

Identifier: 1.1.1
Parent bin: Photosynthesis > photophosphorylation
Child terms with annotated genes: Photosynthesis > photophosphorylation > photosystem II > LHC-II complex (46); Photosynthesis > photophosphorylation > photosystem II > PS-II complex (80); Photosynthesis > photophosphorylation > photosystem II > assembly (88); Photosynthesis > photophosphorylation > photosystem II > repair and reassembly cycle (37); Photosynthesis > photophosphorylation > photosystem II > photosynthetic acclimation (75)

Photosynthesis > photophosphorylation > photosystem II > LHC-II complex (46):
A02p10440, A02p20770, A02p35590, A03p19130, A03p28950, A03p44560, A04p26350, A05p06370, A05p10990, A05p11220, A05p11230, A05p39910, A06p11890, A06p40950, A07p10150, A07p10160, A08p24800, A08p31490, A09p03490, A09p28740, A09p36590, A09p61150, A10p11560, C02p00130, C02p17200,
C02p32890, C02p42340, C02p54420, C03p22350, C03p34990, C03p55360, C03p76260, C04p07330, C04p14550, C04p14560, C04p63750, C04p67790, C05p14070, C05p28670, C05p58950, C07p15680, C07p36870, C08p44750, C09p03720, C09p36480, C09p44580

Photosynthesis > photophosphorylation > photosystem II > PS-II complex (80):
A02p44500 A07p34290 A06p23160 C06p23100 A01p33800 C07p62090 C06p23010 C09p40450 A01p12630 C05p04960 C02p43620 C04p22550 BNapus_Darmor_BZH_scaffold_287p00010 C04p59610 BNapus_Darmor_BZH_scaffold_287p00240 A03p42000 C06p38460 C03p51410 C01p15220 A06p02510 A02p22470 C06p22890 A02p14440 A05p27660 C06p22920
BNapus_Darmor_BZH_scaffold_287p00020 A09p09930 C07p15330 C01p29590 C06p52920 A08p09790 A03p43270 C09p32460 A07p06200 BNapus_Darmor_BZH_scaffold_253p00300 A07p44190 A04p23310 A09p66850 C01p43220 C05p04870 C04p22630 C04p19800 BNapus_Darmor_BZH_scaffold_287p00170 A06p23320 C06p22910 C02p36150 A05p14800 C07p25300 C09p40430 C07p09490
C02p64890 C06p21380 BNapus_Darmor_BZH_scaffold_287p00160 C04p19910 C04p19940 C07p09260 A08p35900 A08p09770 A07p27340 A01p23880 C05p43040 C02p23390 A10p05380 C08p02670 A07p32430 C06p42290 A07p17390 A05p14910 C06p23080 A09p25550 BNapus_Darmor_BZH_scaffold_253p00230 A10p05270 C09p11800 A03p64680 BNapus_Darmor_BZH_scaffold_57p00040
C04p22560 C09p26880 C06p30200 C08p51070 C06p06560

Photosynthesis > photophosphorylation > photosystem II > assembly (88):
A01p02950 A01p09280 A01p27150 A02p01390 A02p11620 A02p11810 A02p13120 A02p30860 A03p00540 A03p06560 A03p15670 A03p16110 A03p30370 A03p46390 A03p50540 A03p58340 A04p01650 A04p07500 A04p12840 A05p24090 A05p30420 A05p34050 A05p34340 A05p39650 A06p12690
A06p45280 A07p05200 A07p37760 A07p39070 A08p08390 A08p14120 A08p16240 A08p21710 A08p37300 A08p37530 A09p02810 A09p08010 A09p22860 A09p32470 A09p58650 A09p68260 A10p02120 A10p25670 BNapus_Darmor_BZH_scaffold_253p00290 BNapus_Darmor_BZH_scaffold_57p00030 C01p03300 C01p10860 C01p34560 C01p49420 C02p05630
C02p19390 C02p19650 C02p21260 C02p48420 C03p00800 C03p07580 C03p18310 C03p18980 C03p36670 C03p80880 C03p81700 C03p84930 C04p32200 C04p41160 C05p02030 C05p14990 C05p51810 C05p52120 C05p58690 C06p12090 C06p22900 C06p23090 C06p45640 C06p47280 C07p08310
C07p30810 C07p44410 C07p48870 C07p56360 C08p00330 C08p00700 C08p41940 C08p52700 C09p02890 C09p07860 C09p09060 C09p29440 C09p64740

Photosynthesis > photophosphorylation > photosystem II > repair and reassembly cycle (37):
- A01p22980
- A01p32340
- A02p20150
- A03p42970
- A03p56860
- A04p04610
- A05p14690
- A05p17460
- A05p25880
- A05p44530
- A07p32450
- A07p34230
- A07p41210
- A08p35980
- A10p05100
- A10p23630
- A10p28810
- C01p28420
- C01p41350
- C02p02970
- C02p33780
- C03p52750
- C03p52780
- C04p19540
- C04p37150
- C05p04690
- C05p40270
- C06p16070
- C06p38480
- C06p42330
- C06p42370
- C06p49630
- C07p55210
- C08p02580
- C09p61890
- C09p69150
- C09p75120

Photosynthesis > photophosphorylation > photosystem II > photosynthetic acclimation (75):
- A01p04250
- A01p07130
- A01p18990
- A01p19410
- A02p24270
- A02p24830
- A03p00050
- A03p03560
- A03p31910
- A03p57510
- A03p57660
- A03p60520
- A03p60830
- A03p68590
- A04p34650
- A05p00980
- A05p15250
- A05p25290
- A05p37050
- A06p01970
- A06p05540
- A06p23180
- A06p27360
- A07p16900
- A07p19810
- A07p35210
- A07p40410
- A08p06370
- A08p18910
- A08p23080
- A09p00150
- A09p01980
- A09p09580
- A09p19050
- A09p57880
- A10p07510
- C01p04640
- C01p07890
- C01p23920
- C01p24450
- C02p32090
- C02p38270
- C02p39320
- C02p43530
- C02p54890
- C03p00190
- C03p04010
- C03p38930
- C03p66930
- C03p78750
- C04p01120
- C04p10280
- C04p20410
- C04p45290
- C04p72440
- C05p06650
- C05p39360
- C05p55480
- C06p00660
- C06p07450
- C06p18330
- C06p41060
- C06p48760
- C07p24710
- C07p55710
- C07p55870
- C07p58400
- C07p58710
- C08p07310
- C08p41110
- C09p00780
- C09p02090
- C09p11330
- C09p23880
- C09p40240
